Protein homeostasis > ubiquitin-proteasome system > ubiquitin-fold protein conjugation > ubiquitin conjugation (ubiquitylation) > ubiquitin-ligase E3 activities > RING-domain E3 ligase activities > E3 ubiquitin ligase (PIR)
Secale cereale, MapMan bin assignment (PLAZA 5.0)

Identifier: 19.2.2.1.4.3.7
Parent bin: Protein homeostasis > ubiquitin-proteasome system > ubiquitin-fold protein conjugation > ubiquitin conjugation (ubiquitylation) > ubiquitin-ligase E3 activities > RING-domain E3 ligase activities

Genes assigned to this bin (3):
- GWHGASIY001033
- GWHGASIY026007
- GWHGASIY029703
